One subsystem of EMBL GEMs Alcanivorax borkumensis SK2, a genome-scale metabolic model of Alcanivorax borkumensis SK2: 24 reactions and 45 genes.
The model file names no subsystems; reactions are grouped by the subsystem or pathway that their identifiers have in BiGG, VMH, KEGG or MetaCyc, so a group may be only a fragment of its pathway.

reaction | equation | compartment | EC | gene rule | PMID
ATP synthase (four protons for one ATP) (periplasm) | ADP [cytosol] + Phosphate [cytosol] + 4 H+ [periplasm] → ATP [cytosol] + 3 H+ [cytosol] + H2O [cytosol] | several | 3.6.3.14 | WP_007151035.1 and WP_011589996.1 and WP_011589997.1 and WP_011589998.1 and WP_011589999.1 and WP_011590000.1 and WP_011590001.1 and WP_011590002.1 | -
Cytochrome oxidase bd (ubiquinol-8: 2 protons) (periplasm) | 2 H+ [cytosol] + 0.5 O2 [cytosol] + Ubiquinol-8 [cytosol] → H2O [cytosol] + Ubiquinone-8 [cytosol] + 2 H+ [periplasm] | several | - | WP_011589696.1 and WP_035461647.1 | -
Cytochrome oxidase bo3 (ubiquinol-8: 4 protons) (periplasm) | 4 H+ [cytosol] + 0.5 O2 [cytosol] + Ubiquinol-8 [cytosol] → H2O [cytosol] + Ubiquinone-8 [cytosol] + 4 H+ [periplasm] | several | - | WP_011589313.1 and WP_011589316.1 and WP_035459162.1 and WP_041705030.1 | -
Formate dehydrogenase (quinone-8: 2 protons) | Formate [cytosol] + 3 H+ [cytosol] + Ubiquinone-8 [cytosol] → CO2 [cytosol] + Ubiquinol-8 [cytosol] + 2 H+ [extracellular space] | several | 1.2.2.1 | WP_011588185.1 | -
Glycerol-3-phosphate dehydrogenase (ubiquinone-8) | Glycerol 3-phosphate + Ubiquinone-8 → Dihydroxyacetone phosphate + Ubiquinol-8 | cytosol | - | WP_011588689.1 | -
NADH dehydrogenase (ubiquinone-8 ) | H+ + NADH + Ubiquinone-8 → NAD+ + Ubiquinol-8 | cytosol | - | WP_011587570.1 | -
NADPH Quinone Reductase (Ubiquinone-8) | H+ + NADPH + Ubiquinone-8 → NADP+ + Ubiquinol-8 | cytosol | - | WP_011589755.1 | -
NAD transhydrogenase | NAD+ + NADPH → NADH + NADP+ | cytosol | 1.6.1.3 | WP_011588851.1 or (WP_011588609.1 and WP_035458209.1) or (WP_011588609.1 and WP_011588610.1 and WP_035458209.1) | -
Nitrate reductase (Ubiquinol-8) | 2 H+ [cytosol] + Nitrate [cytosol] + Ubiquinol-8 [cytosol] → H2O [cytosol] + Nitrite [cytosol] + Ubiquinone-8 [cytosol] + 2 H+ [extracellular space] | several | - | WP_011587829.1 and WP_011587830.1 and WP_011587831.1 and WP_011587832.1 | -
Nitrite Reductase (NADH) | 5 H+ + 3 NADH + Nitrite → 2 H2O + 3 NAD+ + Ammonium | cytosol | 1.7.1.4 | WP_011588369.1 and WP_011588370.1 | -
Nitrate reductase (Ubiquinol-8) (periplasm) | 2 H+ [cytosol] + Nitrate [cytosol] + Ubiquinol-8 [cytosol] → H2O [cytosol] + Nitrite [cytosol] + Ubiquinone-8 [cytosol] + 2 H+ [periplasm] | several | - | WP_011587829.1 and WP_011587830.1 and WP_011587831.1 and WP_011587832.1 | -
QRr | H+ + NADPH + Ubiquinone → NADP+ + Ubiquinol | cytosol | - | WP_011588264.1 | -
Succinate dehydrogenase (irreversible) | Ubiquinone-8 + Succinate → Fumarate + Ubiquinol-8 | cytosol | - | WP_011588778.1 and WP_011588780.1 and WP_011588781.1 and WP_035460325.1 | -
Thioredoxin reductase (NADPH) | H+ + NADPH + Oxidized thioredoxin → NADP+ + Reduced thioredoxin | cytosol | 1.8.1.9 | WP_011588571.1 or WP_011589704.1 or (WP_011588405.1 and WP_011588571.1) or (WP_011588571.1 and WP_011589736.1) | -
CYO1b | 0.5 O2 + 2 Ferrocytochrome c C42H53FeN8O6S2 → H2O + 2 Ferricytochrome c | cytosol | - | WP_011589176.1 and WP_011589177.1 and WP_011589178.1 and WP_011589179.1 | -
CYO1 KT | 2 H+ [cytosol] + Ubiquinol-8 [cytosol] + 2 Ferricytochrome c [cytosol] → Ubiquinone-8 [cytosol] + 2 H+ [periplasm] + 2 Ferrocytochrome c C42H53FeN8O6S2 [cytosol] | several | - | WP_011587864.1 and WP_011587865.1 and WP_011587866.1 | -
Dimethyl sulfoxide reductase (Demethylmenaquinol 8) | 2-Demethylmenaquinol 8 [cytosol] + Dimethyl sulfoxide [extracellular space] → 2-Demethylmenaquinone 8 [cytosol] + Dimethyl sulfide [extracellular space] + H2O [extracellular space] | several | - | - | -
Glycerol-3-phosphate dehydrogenase (demethylmenaquinone-8) | 2-Demethylmenaquinone 8 + Glycerol 3-phosphate → 2-Demethylmenaquinol 8 + Dihydroxyacetone phosphate | cytosol | 1.1.99.5 | WP_011588689.1 | -
NADH dehydrogenase (demethylmenaquinone-8 & 0 protons) | 2-Demethylmenaquinone 8 + H+ + NADH → 2-Demethylmenaquinol 8 + NAD+ | cytosol | - | WP_011587570.1 | -
Glycerol-3-phosphate dehydrogenase (menaquinone-8) | Glycerol 3-phosphate + Menaquinone 8 → Dihydroxyacetone phosphate + Menaquinol 8 | cytosol | - | WP_011588689.1 | -
Nitrate reductase (Menaquinol-8) | 2 H+ [cytosol] + Menaquinol 8 [cytosol] + Nitrate [cytosol] → H2O [cytosol] + Menaquinone 8 [cytosol] + Nitrite [cytosol] + 2 H+ [extracellular space] | several | - | WP_011587829.1 and WP_011587830.1 and WP_011587831.1 and WP_011587832.1 | -
NADH dehydrogenase (menaquinone-8 & 0 protons) | H+ + Menaquinone 8 + NADH → Menaquinol 8 + NAD+ | cytosol | - | WP_011587570.1 or WP_011588826.1 | -
Nitrate reductase (Menaquinol-8) (periplasm) | 2 H+ [cytosol] + Menaquinol 8 [cytosol] + Nitrate [cytosol] → H2O [cytosol] + Menaquinone 8 [cytosol] + Nitrite [cytosol] + 2 H+ [periplasm] | several | - | WP_011587829.1 and WP_011587830.1 and WP_011587831.1 and WP_011587832.1 | -
NADPH Quinone Reductase (Menaquinone-8) | H+ + Menaquinone 8 + NADPH → Menaquinol 8 + NADP+ | cytosol | - | WP_011588826.1 | -

Genes: WP_007151035.1, WP_011589996.1, WP_011589997.1, WP_011589998.1, WP_011589999.1, WP_011590000.1, WP_011590001.1, WP_011590002.1, WP_011589176.1, WP_011589177.1, WP_011589178.1, WP_011589179.1, WP_011587864.1, WP_011587865.1, WP_011587866.1, WP_011589696.1, WP_035461647.1, WP_011589313.1, WP_011589316.1, WP_035459162.1, WP_041705030.1, WP_011588185.1, WP_011588689.1, WP_011587570.1, WP_011588826.1, WP_011589755.1, WP_011588851.1, WP_011588609.1, WP_035458209.1, WP_011588610.1, WP_011587829.1, WP_011587830.1, WP_011587831.1, WP_011587832.1, WP_011588369.1, WP_011588370.1, WP_011588264.1, WP_011588778.1, WP_011588780.1, WP_011588781.1, WP_035460325.1, WP_011588571.1, WP_011589704.1, WP_011588405.1, WP_011589736.1

Subsystem: Oxidative Phosphorylation